Phosphatidylethanolamine biosynthesis in Aquabacterium commune

Class: Phospholipid metabolism. Proteins placed by automatic annotation (unreviewed entries).

Sub-pathway: phosphatidylethanolamine from CDP-diacylglycerol
Step 2 of 2: phosphatidylserine decarboxylase (EC 4.1.1.65). Genes: psd (EV672_106155, A0A4R6R8I6), psd (EV672_106124, A0A4V3CVF0)
  a 1,2-diacyl-sn-glycero-3-phospho-L-serine + H(+) = a 1,2-diacyl-sn-glycero-3-phosphoethanolamine + CO2 [RHEA:20828]
